One subsystem of EMBL GEMs Streptomyces cattleya NRRL 8057 DSM 46488, a genome-scale metabolic model of Streptomyces cattleya NRRL 8057 DSM 46488: 3 reactions and 9 genes.
The model file names no subsystems; reactions are grouped by the subsystem or pathway that their identifiers have in BiGG, VMH, KEGG or MetaCyc, so a group may be only a fragment of its pathway.

- ATP + CoA + Propionate (n-C3:0) => AMP + Propanoyl-CoA + Diphosphate in the cytosol. Acetyl-CoA synthase (propionate) (EC 6.2.1.17), encoded by WP_014143610.1 or WP_014145473.1.
- ATP + Bicarbonate + Propanoyl-CoA => ADP + H+ + (S)-Methylmalonyl-CoA + Phosphate in the cytosol. Propionyl-CoA carboxylase (EC 6.4.1.3), encoded by (WP_014142612.1 and WP_014628565.1) or (WP_014142613.1 and WP_014150753.1) or (WP_014144532.1 and WP_014145625.1) or (WP_014145625.1 and WP_014628565.1).
- CoA + NAD+ + (S)-Methylmalonate semialdehyde => CO2 + NADH + Propanoyl-CoA in the cytosol. (S)-Methylmalonate semialdehyde:NAD+ oxidoreductase (CoA-propanoylating) (EC 1.2.1.27), encoded by WP_014145182.1.

Genes: WP_014143610.1, WP_014145473.1, WP_014145182.1, WP_014142612.1, WP_014628565.1, WP_014142613.1, WP_014150753.1, WP_014144532.1, WP_014145625.1

Subsystem: Propanoate metabolism